Spliceosome - Aspergillus puulaauensis
KEGG pathway apuu03040
Organism: Aspergillus puulaauensis (Eukaryotes > Fungi > Ascomycetes > Eurotiomycetes)
Genes are placed on KEGG's reference pathway by orthology. The organism may not use every step.
Class: Genetic Information Processing > Transcription

Genes
- SSB1 (APUU_21824A): heat shock protein Ssb1 [K03283]
- HSP70_2 (APUU_41232A): 70-kilodalton heat shock protein [K03283]
- PRP45 (APUU_60692A): SNW domain-containing protein 1 [K06063]
- CYP3 (APUU_21831S): peptidyl-prolyl cis-trans isomerase H [K09567; EC 5.2.1.8]
- APUU_12223A: uncharacterized protein [K10599; EC 2.3.2.27]
- SMD1 (APUU_20958S): small nuclear ribonucleoprotein D1 [K11087]
- SMD3 (APUU_21041S): small nuclear ribonucleoprotein D3 [K11088]
- LEA1 (APUU_11931A): U2 small nuclear ribonucleoprotein A' [K11092]
- APUU_12220A: uncharacterized protein [K11093]
- SMD2 (APUU_21310S): small nuclear ribonucleoprotein D2 [K11096]
- SME1 (APUU_70210A): small nuclear ribonucleoprotein E [K11097]
- SMG1 (APUU_21719S): small nuclear ribonucleoprotein G [K11099]
- APUU_21060A: uncharacterized protein [K11984]
- LSM2 (APUU_80359A): U6 snRNA-associated Sm-like protein LSm2 [K12621]
- LSM3 (APUU_12105A): U6 snRNA-associated Sm-like protein LSm3 [K12622]
- LSM4 (APUU_51153A): U6 snRNA-associated Sm-like protein LSm4 [K12623]
- LSM5 (APUU_41057A): U6 snRNA-associated Sm-like protein LSm5 [K12624]
- LSM6 (APUU_41189S): U6 snRNA-associated Sm-like protein LSm6 [K12625]
- APUU_21754A: uncharacterized protein [K12662]
- CYP1 (APUU_10414A): heme binding [K12733; EC 5.2.1.8]
- PRP5 (APUU_50467S): pre-mRNA processing RNA-helicase [K12811; EC 5.6.2.7]
- SUB2 (APUU_10461A): suppressor of the cold-sensitive snRNP biogenesis mutant brr1-1 [K12812; EC 5.6.2.7]
- APUU_10834S: uncharacterized protein [K12813; EC 5.6.2.6]
- PRP16 (APUU_40318S): DEAH-box RNA helicase prp16 [K12815; EC 5.6.2.6]
- PRP18 (APUU_11395A): pre-mRNA-splicing factor 18 [K12817]
- PRP22 (APUU_71017A): DEAH-box ATP-dependent RNA helicase prp22 [K12818; EC 5.6.2.6]
- SLU7 (APUU_31104S): pre-mRNA-processing factor SLU7 [K12819]
- PRP43 (APUU_12018S): DEAH-box ATP-dependent RNA helicase prp43 [K12820; EC 5.6.2.6]
- DBP2 (APUU_10952A): ATP-dependent RNA helicase dbp2 [K12823; EC 5.6.2.7]
- PRP21 (APUU_31137S): splicing factor 3A subunit 1 [K12825]
- PRP10 (APUU_20819S): splicing factor 3B subunit 1 [K12828]
- RSE1 (APUU_40802S): splicing factor 3B subunit 3 [K12830]
- PRP31 (APUU_50475A): U4/U6 small nuclear ribonucleoprotein PRP31 [K12844]
- SNU13 (APUU_50391S): U4/U6 small nuclear ribonucleoprotein SNU13 [K12845]
- APUU_70648S: uncharacterized protein [K12847]
- BRR2 (APUU_21741S): DEIH-box ATPase [K12854; EC 5.6.2.6]
- PRP8 (APUU_70724S): pre-mRNA-processing factor 8 [K12856]
- PRP28 (APUU_21482A): mRNA splicing protein prp28 [K12858; EC 5.6.2.7]
- DIB1 (APUU_30726S): U5 snRNP protein, DIM1 family [K12859]
- CEF1 (APUU_80548A): pre-mRNA-splicing factor Cef1 [K12860]
- APUU_60491A: uncharacterized protein [K12861]
- PRP46 (APUU_50529S): pre-mRNA-splicing factor prp46 [K12862]
- CWC15 (APUU_51036A): protein CWC15 [K12863]
- SYF1 (APUU_12048A): pre-mRNA-splicing factor SYF1 [K12867]
- SYF2 (APUU_21219S): pre-mRNA-splicing factor SYF2 [K12868]
- CLF1 (APUU_50476S): crooked neck [K12869]
- ISY1 (APUU_71001S): pre-mRNA-splicing factor ISY1 [K12870]
- SLT11 (APUU_80753A): pre-mRNA-splicing factor RBM22/SLT11 [K12872]
- CWF14 (APUU_70438S): bud site selection protein 31 [K12873]
- MNH1 (APUU_50565A): protein mago nashi [K12877]
- THO2 (APUU_20537S): THO complex subunit 2 [K12879]
- CBC2 (APUU_51073A): nuclear cap-binding protein subunit 2 [K12883]
- FAL1 (APUU_41558A): RNA helicase [K13025; EC 5.6.2.7]
- CWC26 (APUU_80818A): pre-mRNA-splicing factor CWC26 [K13106]
- CWC25 (APUU_10986S): pre-mRNA-splicing factor CWC25 [K28450]
- SPP2 (APUU_70651A): pre-mRNA-splicing factor SPP2 [K28512]
